Organism: Amycolatopsis balhimycina DSM 5908. Proteins placed by automatic annotation (unreviewed entries).

Member: apolipoprotein N-acyltransferase (EC 2.3.1.269). Genes: lnt (DMA12_11510, A0A428WTT2)
  N-terminal S-1,2-diacyl-sn-glyceryl-L-cysteinyl-[lipoprotein] + a glycerophospholipid = N-acyl-S-1,2-diacyl-sn-glyceryl-L-cysteinyl-[lipoprotein] + a 2-acyl-sn-glycero-3-phospholipid + H(+) [RHEA:48228]

Pathway: lipoprotein biosynthesis (N-acyl transfer) (protein modification) in Amycolatopsis balhimycina DSM 5908.
